(R)-pantothenate biosynthesis in Sphingobium herbicidovorans NBRC 16415

Class: Cofactor biosynthesis. Proteins placed by automatic annotation (unreviewed entries).

Sub-pathway: (R)-pantoate from 3-methyl-2-oxobutanoate
Step 1 of 2: 3-methyl-2-oxobutanoate hydroxymethyltransferase (EC 2.1.2.11). Genes: panB (BV98_000093, A0A086PEM6)
  (6R)-5,10-methylene-5,6,7,8-tetrahydrofolate + 3-methyl-2-oxobutanoate + H2O = 2-dehydropantoate + (6S)-5,6,7,8-tetrahydrofolate [RHEA:11824]

Sub-pathway: (R)-pantothenate from (R)-pantoate and beta-alanine
Step 1 of 1: pantoate--beta-alanine ligase (AMP-forming) (EC 6.3.2.1). Genes: panC (BV98_003728, A0A086P574)
  (R)-pantoate + beta-alanine + ATP = (R)-pantothenate + AMP + diphosphate + H(+) [RHEA:10912]
